Organism: Plasmodium gonderi. Proteins placed by automatic annotation (unreviewed entries).

Member: adenosine deaminase (EC 3.5.4.4). Genes: PGO_061410 (A0A1Y1JBX7)
  adenosine + H2O + H(+) = inosine + NH4(+) [RHEA:24408]

Pathway: purine nucleoside salvage (purine metabolism) in Plasmodium gonderi.
